Glycolysis / Gluconeogenesis in Bacillus alcalophilus ATCC 27647 CGMCC 1 3604 AV1934
Subsystem of EMBL GEMs Bacillus alcalophilus ATCC 27647 CGMCC 1 3604 AV1934, a genome-scale metabolic model of Bacillus alcalophilus ATCC 27647 CGMCC 1 3604 AV1934. It holds 19 reactions and 27 genes.
The model file names no subsystems; reactions are grouped by the subsystem or pathway that their identifiers have in BiGG, VMH, KEGG or MetaCyc, so a group may be only a fragment of its pathway.

1. Alcohol dehydrogenase (ethanol, NADP), EC 1.1.1.1, 1.1.1.184, 1.1.1.2
   Ethanol + Nicotinamide adenine dinucleotide phosphate <=> Acetaldehyde + H+ + Nicotinamide adenine dinucleotide phosphate - reduced  (cytosol)
   Genes: WP_003323137.1

2. Enolase, EC 4.2.1.11
   D-Glycerate 2-phosphate <=> H2O + Phosphoenolpyruvate  (cytosol)
   Genes: WP_004427387.1

3. Pyruvate kinase, EC 2.7.1.40
   ADP + H+ + Phosphoenolpyruvate => ATP + Pyruvate  (cytosol)
   Genes: WP_003324702.1

4. L-lactate dehydrogenase, EC 1.1.1.27
   L-Lactate + Nicotinamide adenine dinucleotide <=> H+ + Nicotinamide adenine dinucleotide - reduced + Pyruvate  (cytosol)
   Genes: WP_003324549.1

5. Pyruvate dehydrogenase, EC 2.3.1.12
   Coenzyme A + Nicotinamide adenine dinucleotide + Pyruvate => Acetyl-CoA + CO2 + Nicotinamide adenine dinucleotide - reduced  (cytosol)
   Genes: WP_003320937.1 and WP_003320938.1 and WP_003320939.1 and WP_003320941.1

6. Glycine-cleavage complex, EC 1.8.1.4
   Nicotinamide adenine dinucleotide + Dihydrolipolprotein => H+ + Nicotinamide adenine dinucleotide - reduced + Lipoylprotein  (cytosol)

7. Phosphoglycerate mutase, EC 5.4.2.12
   D-Glycerate 2-phosphate <=> 3-Phospho-D-glycerate  (cytosol)
   Genes: WP_003321662.1 or WP_003322799.1

8. Fructose-bisphosphate aldolase, EC 4.1.2.13
   D-Fructose 1,6-bisphosphate <=> Dihydroxyacetone phosphate + Glyceraldehyde 3-phosphate  (cytosol)
   Genes: WP_003323245.1

9. Triose-phosphate isomerase, EC 5.3.1.1
   Dihydroxyacetone phosphate <=> Glyceraldehyde 3-phosphate  (cytosol)
   Genes: WP_004427383.1

10. Glyceraldehyde-3-phosphate dehydrogenase, EC 1.2.1.59
   Glyceraldehyde 3-phosphate + Nicotinamide adenine dinucleotide + Phosphate <=> 3-Phospho-D-glyceroyl phosphate + H+ + Nicotinamide adenine dinucleotide - reduced  (cytosol)
   Genes: WP_003323537.1 or WP_004427379.1

11. Glyceraldehyde-3-phosphate dehydrogenase (NAD(P)+) (phosphorylating), EC 1.2.1.59
   3-Phospho-D-glyceroyl phosphate + H+ + Nicotinamide adenine dinucleotide phosphate - reduced => Glyceraldehyde 3-phosphate + Nicotinamide adenine dinucleotide phosphate + Phosphate  (cytosol)
   Genes: WP_003323537.1

12. Fructose-bisphosphatase, EC 3.1.3.11
   D-Fructose 1,6-bisphosphate + H2O => D-Fructose 6-phosphate + Phosphate  (cytosol)
   Genes: WP_003321124.1 or WP_040323585.1

13. Phosphofructokinase, EC 2.7.1.11
   ATP + D-Fructose 6-phosphate => ADP + D-Fructose 1,6-bisphosphate + H+  (cytosol)
   Genes: WP_003324703.1

14. Glucose-6-phosphate isomerase, EC 5.3.1.9
   D-Glucose 6-phosphate <=> D-Fructose 6-phosphate  (cytosol)
   Genes: WP_003320779.1

15. Glucose-6-phosphate phosphatase, EC 3.1.3.9
   D-Glucose 6-phosphate + H2O => D-Glucose + Phosphate  (cytosol)
   Genes: WP_003320455.1

16. Hexokinase (D-glucose:ATP), EC 2.7.1.2
   ATP + D-Glucose => ADP + D-Glucose 6-phosphate + H+  (cytosol)
   Genes: WP_003321631.1 or WP_003321991.1 or WP_004428264.1

17. Glycogen phosphorylase
   Glycogen + Phosphate => D-Glucose 1-phosphate  (cytosol)
   Genes: WP_003322872.1

18. Glucose-1-phosphate adenylyltransferase, EC 2.7.7.27
   ATP + D-Glucose 1-phosphate + H+ => ADPglucose + Diphosphate  (cytosol)
   Genes: WP_003322875.1 or WP_003322876.1

19. Glycogen synthase (ADPGlc), EC 2.4.1.21
   ADPglucose => ADP + Glycogen + H+  (cytosol)
   Genes: WP_003322410.1 or WP_003322873.1